AGORA2 Staphylococcus xylosus ERR2221131: Purine synthesis
Organism: Staphylococcus xylosus ERR2221131
11 reactions and 12 genes.

1. adenylsuccinate lyase, EC 4.3.2.2
   N6-(1,2-Dicarboxyethyl)-AMP ⇌ AMP + Fumarate  (cytosol)
   Genes: ERR2221131.contigs.RAST.CDS.796

2. adenylosuccinate lyase, EC 4.3.2.2
   (S)-2-[5-Amino-1-(5-phospho-D-ribosyl)imidazole-4-carboxamido]succinate ⇌ 5-Amino-1-(5-Phospho-D-ribosyl)imidazole-4-carboxamide + Fumarate  (cytosol)
   Genes: ERR2221131.contigs.RAST.CDS.796

3. Phosphoribosylaminoimidazolecarboxamide Formyltransferase, EC 2.1.2.3
   10-Formyltetrahydrofolate + 5-Amino-1-(5-Phospho-D-ribosyl)imidazole-4-carboxamide ⇌ 5-Formamido-1-(5-phospho-D-ribosyl)imidazole-4-carboxamide + 5,6,7,8-Tetrahydrofolate  (cytosol)
   Genes: ERR2221131.contigs.RAST.CDS.1182 and ERR2221131.contigs.RAST.CDS.1182

4. IMP Cyclohydrolase, EC 2.1.2.3, 3.5.4.10
   H2O + IMP ⇌ 5-Formamido-1-(5-phospho-D-ribosyl)imidazole-4-carboxamide  (cytosol)
   Genes: ERR2221131.contigs.RAST.CDS.1182 and ERR2221131.contigs.RAST.CDS.1182

5. Glutamine Phosphoribosyldiphosphate Amidotransferase, EC 2.4.2.14
   L-glutamine + H2O + 5-Phospho-alpha-D-ribose 1-diphosphate → L-glutamate + Diphosphate + 5-Phospho-beta-D-ribosylamine  (cytosol)
   Genes: ERR2221131.contigs.RAST.CDS.1179

6. phosphoribosylglycinamide synthetase, EC 6.3.4.13
   ATP + Glycine + 5-Phospho-beta-D-ribosylamine → ADP + N1-(5-Phospho-D-ribosyl)glycinamide + H+ + phosphate  (cytosol)
   Genes: ERR2221131.contigs.RAST.CDS.1183

7. phosphoribosylglycinamide formyltransferase, irreversible, EC 2.1.2.2
   10-Formyltetrahydrofolate + N1-(5-Phospho-D-ribosyl)glycinamide → N2-Formyl-N1-(5-phospho-D-ribosyl)glycinamide + H+ + 5,6,7,8-Tetrahydrofolate  (cytosol)
   Genes: ERR2221131.contigs.RAST.CDS.1181

8. Phosphoribosylformylglycinamidine Synthase, EC 6.3.5.3
   ATP + N2-Formyl-N1-(5-phospho-D-ribosyl)glycinamide + L-glutamine + H2O → ADP + 2-(Formamido)-N1-(5-phospho-D-ribosyl)acetamidine + L-glutamate + H+ + phosphate  (cytosol)
   Genes: ERR2221131.contigs.RAST.CDS.1176 and ERR2221131.contigs.RAST.CDS.1178 and ERR2221131.contigs.RAST.CDS.1177

9. phosphoribosylaminoimidazole synthase, EC 6.3.3.1
   ATP + 2-(Formamido)-N1-(5-phospho-D-ribosyl)acetamidine → ADP + 5-amino-1-(5-phospho-D-ribosyl)imidazole + 2 H+ + phosphate  (cytosol)
   Genes: ERR2221131.contigs.RAST.CDS.1180

10. Phosphoribosylaminoimidazole carboxylase, EC 4.1.1.21
   5-amino-1-(5-phospho-D-ribosyl)imidazole + ATP + Bicarbonate → 5-amino-1-(5-phospho-D-ribosyl)imidazole-4-carboxylate + ADP + H+ + phosphate  (cytosol)
   Genes: ERR2221131.contigs.RAST.CDS.1173 and ERR2221131.contigs.RAST.CDS.1174

11. phosphoribosylaminoimidazolesuccinocarboxamide synthase, EC 6.3.2.6
   5-amino-1-(5-phospho-D-ribosyl)imidazole-4-carboxylate + L-aspartate + ATP → (S)-2-[5-Amino-1-(5-phospho-D-ribosyl)imidazole-4-carboxamido]succinate + ADP + H+ + phosphate  (cytosol)
   Genes: ERR2221131.contigs.RAST.CDS.1175